Organism: Danio rerio

Ligands in cell-cell communication lists:
1. adipoqb: listed by ConnectomeDB2025; inferred from the human pair; PMID 15210937

Receptor: cdh13